Riboflavin/FAD biosynthesis in Aquabacterium olei NBRC 110486

Genome GCF_003100395.1 (Betaproteobacteria); 7 of 12 orthologous groups present.

- ribA, GTP cyclohydrolase II (COG0807; EC 3.5.4.25): DEH84_RS03275 (WP_109034738.1, 372 aa), DEH84_RS09110 (WP_109036573.1, 216 aa)
- RibD1, Diaminohydroxyphosphoribosylaminopyrimidine deaminase (COG0117; EC 3.5.4.26): DEH84_RS03265 (WP_245932669.1, 387 aa)
- RibD2, 5-amino-6-(5-phosphoribosylamino)uracil reductase (COG1985; EC 1.1.1.193): DEH84_RS03265 (WP_245932669.1, 387 aa)
- RibB, 3,4-dihydroxy-2-butanone 4-phosphate synthase (COG0108; EC 4.1.99.12): DEH84_RS03275 (WP_109034738.1, 372 aa)
- RibE, 6,7-dimethyl-8-ribityllumazine synthase (COG0054; EC 2.5.1.78): DEH84_RS02700 (WP_109034549.1, 169 aa), DEH84_RS03280 (WP_109034740.1, 154 aa)
- RibC, Riboflavin synthase (COG0307; EC 2.5.1.9): DEH84_RS03270 (WP_109034736.1, 211 aa)
- RibF1, FAD synthase (COG0196; EC 2.7.7.2): DEH84_RS13135 (WP_109037254.1, 328 aa)
Not found in this genome: gch3 (COG2429), ArfB (COG1402), RibCA (COG1731), RifK (COG1339), RibL (COG0615)
